Histidine metabolism in Nitrospina gracilis 3 211
Subsystem of EMBL GEMs Nitrospina gracilis 3 211, a genome-scale metabolic model of Nitrospina gracilis 3 211. It holds 15 reactions and 14 genes.
The model file names no subsystems; reactions are grouped by the subsystem or pathway that their identifiers have in BiGG, VMH, KEGG or MetaCyc, so a group may be only a fragment of its pathway.

1. Allantoate amidinohydrolase  reversible, EC 3.5.3.4
   Allantoate + H2O <=> (-)-Ureidoglycolate + Urea  (cytosol)

2. Phosphoribosylpyrophosphate synthetase, EC 2.7.6.1
   ATP + Alpha-D-Ribose 5-phosphate <=> AMP + H+ + 5-Phospho-alpha-D-ribose 1-diphosphate  (cytosol)
   Genes: WP_005007376.1

3. ATP phosphoribosyltransferase, EC 2.4.2.17
   ATP + 5-Phospho-alpha-D-ribose 1-diphosphate => Diphosphate + 1-(5-Phosphoribosyl)-ATP  (cytosol)
   Genes: WP_005007394.1

4. Phosphoribosyl-ATP pyrophosphatase, EC 3.6.1.31
   H2O + 1-(5-Phosphoribosyl)-ATP => H+ + Diphosphate + 1-(5-Phosphoribosyl)-AMP  (cytosol)
   Genes: WP_005007397.1

5. Phosphoribosyl-AMP cyclohydrolase, EC 3.5.4.19
   H2O + 1-(5-Phosphoribosyl)-AMP => 1-(5-Phosphoribosyl)-5-[(5-phosphoribosylamino)methylideneamino]imidazole-4-carboxamide  (cytosol)
   Genes: WP_005007397.1

6. 1-(5-phosphoribosyl)-5-[(5-phosphoribosylamino)methylideneamino)imidazole-4-carboxamide isomerase, EC 5.3.1.16
   1-(5-Phosphoribosyl)-5-[(5-phosphoribosylamino)methylideneamino]imidazole-4-carboxamide <=> 5-[(5-phospho-1-deoxyribulos-1-ylamino)methylideneamino]-1-(5-phosphoribosyl)imidazole-4-carboxamide  (cytosol)
   Genes: WP_005008705.1

7. Imidazole-glycerol-3-phosphate synthase, EC 4.1.3.-
   L-Glutamine + 5-[(5-phospho-1-deoxyribulos-1-ylamino)methylideneamino]-1-(5-phosphoribosyl)imidazole-4-carboxamide => 5-Amino-1-(5-Phospho-D-ribosyl)imidazole-4-carboxamide + D-erythro-1-(Imidazol-4-yl)glycerol 3-phosphate + L-Glutamate + H+  (cytosol)
   Genes: WP_005008704.1 and WP_005011754.1

8. Imidazoleglycerol-phosphate dehydratase, EC 4.2.1.19
   D-erythro-1-(Imidazol-4-yl)glycerol 3-phosphate => H2O + 3-(Imidazol-4-yl)-2-oxopropyl phosphate  (cytosol)
   Genes: WP_005011756.1

9. Histidinol-phosphate transaminase, EC 2.6.1.9
   L-Glutamate + 3-(Imidazol-4-yl)-2-oxopropyl phosphate => 2-Oxoglutarate + L-Histidinol phosphate  (cytosol)
   Genes: WP_005010936.1

10. Histidinol-phosphatase, EC 3.1.3.15
   H2O + L-Histidinol phosphate => L-Histidinol + Phosphate  (cytosol)
   Genes: WP_005009368.1

11. Histidinol dehydrogenase, EC 1.1.1.23
   H2O + L-Histidinol + 2 NAD+ => 3 H+ + L-Histidine + 2 NADH  (cytosol)
   Genes: WP_005011479.1

12. Histidase r, EC 4.3.1.3
   L-Histidine => Ammonium + Urocanate  (cytosol)
   Genes: WP_005007047.1

13. Urocanase, EC 4.2.1.49
   H2O + Urocanate => 4-Imidazolone-5-propanoate  (cytosol)
   Genes: WP_005008832.1

14. Imidazolonepropionase, EC 3.5.2.7
   H2O + 4-Imidazolone-5-propanoate => H+ + N-Formimidoyl-L-glutamate  (cytosol)
   Genes: WP_005008834.1

15. Formimidoylglutamase, EC 3.5.3.8
   H+ + H2O + N-Formimidoyl-L-glutamate => L-Glutamate + Formamide  (cytosol)
   Genes: WP_005008829.1